Organism: Penicillium nordicum. Proteins placed by automatic annotation (unreviewed entries).

Other members. Genes: ACN38_g4426 (A0A0M8P3G3), ACN38_g6533 (A0A0M9WFD1), ACN38_g3829 (A0A0M9WHM5)

Pathway: oxidative phosphorylation (energy metabolism) in Penicillium nordicum.
